Alternate Carbon Metabolism in Thioclava marina 11 10 0 13
Subsystem of EMBL GEMs Thioclava marina 11 10 0 13, a genome-scale metabolic model of Thioclava marina 11 10 0 13. It holds 89 reactions and 82 genes.
The model file names no subsystems; reactions are grouped by the subsystem or pathway that their identifiers have in BiGG, VMH, KEGG or MetaCyc, so a group may be only a fragment of its pathway.

- H+ + NADH + 2-Dehydro-D-gluconate -> D-Gluconate + NAD+ in the cytosol. 2-dehydro-D-gluconate reductase (NADH), encoded by WP_078574438.1.
- 5-Dehydro-D-gluconate + H+ + NADPH <-> D-Gluconate + NADP+ in the cytosol. 5-dehydro-D-gluconate reductase (EC 1.1.1.69), encoded by WP_078574684.1.
- H+ + NADPH + 2-Dehydro-D-gluconate -> D-Gluconate + NADP+ in the cytosol. 2-dehydro-D-gluconate reductase (NADPH) (EC 1.1.1.215), encoded by WP_078574438.1.
- H2O + 2-Hydroxyhepta-2-4-dienedioate -> 2,4-Dihydroxyhept-2-enedioate in the cytosol. 2hh24dd hydratase, encoded by WP_078573408.1.
- 2,4-Dihydroxyhept-2-enedioate -> Pyruvate + Succinic semialdehyde in the cytosol. 2,4-dihydroxyhept-2-ene-1,7-dioic acid aldolase (EC 4.1.2.52), no gene assigned.
- Methylisocitrate <-> Pyruvate + Succinate in the cytosol. Methylisocitrate lyase (EC 4.1.3.30), encoded by WP_078574628.1.
- Succinyl-CoA + 3-Methylbutanoic acid <-> Succinate + Isovaleryl-CoA in the cytosol. 3-oxoacid CoA-transferase (Succinyl-CoA: 3-methylbutanoate), no gene assigned.
- 4-Methyl-2-oxopentanoate + CoA + Ferredoxin (oxidized form 4:2) <-> CO2 + H+ + Isovaleryl-CoA + Ferredoxin (reduced form 4:2) in the cytosol. 4-methyl-2-oxopentaoate dehydrogenase (ferredoxin), no gene assigned.
- 2-Oxobutanoate + CoA + Ferredoxin (oxidized form 4:2) <-> CO2 + H+ + Propanoyl-CoA + Ferredoxin (reduced form 4:2) in the cytosol. Pyruvate synthase, no gene assigned.
- (S)-3-Methyl-2-oxopentanoate + CoA + Ferredoxin (oxidized form 4:2) <-> CO2 + H+ + 2-Methylbutanoyl-CoA + Ferredoxin (reduced form 4:2) in the cytosol. 3-methyl-2-oxopentanoate dehydrogenase (ferredoxin), no gene assigned.
- H2O + Oxaloacetate + Propanoyl-CoA -> 2-Methylcitrate + CoA + H+ in the cytosol. 2-methylcitrate synthase (EC 2.3.3.5), no gene assigned.
- 2-Methylcitrate -> Cis-2-Methylaconitate + H2O in the cytosol. 2-methylcitrate dehydratase (EC 4.2.1.79), no gene assigned.
- Cis-2-Methylaconitate + H2O <-> Methylisocitrate in the cytosol. 2-methylisocitrate dehydratase (EC 4.2.1.99), encoded by WP_078528084.1.
- Propanoyl-CoA + Succinate -> Propionate (n-C3:0) + Succinyl-CoA in the cytosol. Propanoyl-CoA: succinate CoA-transferase (EC 2.8.3.1), encoded by WP_093470190.1.
- ATP + CoA + Propionate (n-C3:0) -> ADP + Phosphate + Propanoyl-CoA in the cytosol. Acetate-CoA ligase (ADP-forming) (EC 6.2.1.13), encoded by WP_078525427.1.
- Phosphate + Propanoyl-CoA -> CoA + Propanoyl phosphate in the cytosol. Phosphate acetyltransferase (EC 2.3.1.8), no gene assigned.
- ADP + Propanoyl phosphate <-> ATP + Propionate (n-C3:0) in the cytosol. Propionate kinase (EC 2.7.2.15), encoded by WP_078529712.1 or WP_078574149.1.
- Succinyl-CoA -> (S)-Methylmalonyl-CoA in the cytosol. Methylmalonyl-CoA mutase, encoded by WP_078528854.1.
- (R)-Methylmalonyl-CoA <-> (S)-Methylmalonyl-CoA in the cytosol. Methylmalonyl-CoA epimerase (EC 5.1.99.1), encoded by WP_078529899.1 or WP_078574297.1.
- Succinyl-CoA -> (R)-Methylmalonyl-CoA in the cytosol. Methylmalonyl-CoA mutase (EC 5.4.99.2), encoded by WP_078528854.1.
- D-Ribulose 5-phosphate <-> D-Arabinose 5-phosphate in the cytosol. Arabinose-5-phosphate isomerase (EC 5.3.1.13), encoded by WP_078526743.1.
- N-acetylmuramate 6-phosphate + H2O -> N-Acetyl-D-glucosamine 6-phosphate + D-Lactate in the cytosol. N-acetylmuramate 6-phosphate hydrolase (EC 4.2.1.126), no gene assigned.
- N-Acetyl-D-glucosamine 6-phosphate + H2O -> Acetate + D-Glucosamine 6-phosphate in the cytosol. N-acetylglucosamine-6-phosphate deacetylase (EC 3.5.1.25), encoded by WP_078574101.1.
- N-Acetylneuraminate -> N-Acetyl-D-mannosamine + Pyruvate in the cytosol. N-Acetylneuraminate lyase (EC 4.1.3.3), no gene assigned.
- D-Glyceraldehyde + H+ + NADH <-> Glycerol + NAD+ in the cytosol. Alcohol dehydrogenase (glycerol) (EC 1.1.1.72), encoded by WP_078529870.1 or WP_078530209.1.
- ATP + Glycerol -> ADP + Glycerol 3-phosphate + H+ in the cytosol. Glycerol kinase (EC 2.7.1.30), encoded by WP_078529106.1.
- Glycerol 3-phosphate + NADP+ <-> Dihydroxyacetone phosphate + H+ + NADPH in the cytosol. Glycerol-3-phosphate dehydrogenase (NADP) (EC 1.1.1.94), encoded by WP_078574045.1.
- D-Tagatose 1,6-biphosphate <-> Dihydroxyacetone phosphate + Glyceraldehyde 3-phosphate in the cytosol. Tagatose-bisphosphate aldolase (EC 4.1.2.40), no gene assigned.
- NAD+ + Butanol <-> Butanal + H+ + NADH in the cytosol. Alcohol dehydrogenase (butanol) (EC 1.1.1, 1.1.1.-), encoded by WP_078530209.1.
- Butanal + H2O + NAD+ -> Butyrate (n-C4:0) + 2 H+ + NADH in the cytosol. Aldehyde dehydrogenase (butanal, NAD), encoded by WP_078573374.1 or WP_078573746.1.
- H2O + NAD+ + Phenylacetaldehyde <-> 2 H+ + NADH + Phenylacetic acid in the cytosol. Aldehyde dehydrogenase (phenylacetaldehyde, NAD) (EC 1.2.1.5), encoded by WP_078575019.1.
- ATP + CoA + Phenylacetic acid -> AMP + Phenylacetyl-CoA + Diphosphate in the cytosol. Phenylacetate-CoA ligase (EC 6.2.1.30), encoded by WP_078574793.1 or WP_078575090.1.
- H2O + NADP+ + Propanal -> 2 H+ + NADPH + Propionate (n-C3:0) in the cytosol. Aldehyde dehydrogenase (propanal, NADP), encoded by WP_093469991.1.
- D Arabinose <-> D-Ribulose in the cytosol. L-fucose isomerase (EC 5.3.1.3), encoded by WP_078574063.1.
- H2O + Cyclic diguanosine monophosphate -> H+ + 5-Phosphoguanylyl(3->5)guanosine in the cytosol. 3,5-cyclic-nucleotide phosphodiesterase, encoded by WP_078527852.1 or WP_078527958.1 or WP_078573514.1 or WP_078573625.1 or WP_078573666.1 or WP_078573682.1.
- Cytidine + H2O -> Cytosine + D-Ribose in the cytosol. Cytidine hydrolase (EC 3.2.2.8), encoded by WP_078573308.1.
- ATP + D-Ribose -> ADP + H+ + Alpha-D-Ribose 5-phosphate in the cytosol. Ribokinase (EC 2.7.1.15), encoded by WP_078573051.1 or WP_078574062.1.
- Alpha-D-Ribose 1-phosphate <-> Alpha-D-Ribose 5-phosphate in the cytosol. Phosphopentomutase (EC 5.4.2, 5.4.2.2, 5.4.2.7), encoded by WP_078525074.1 or WP_078573075.1.
- Glycerol 2-phosphate + H2O -> Glycerol + Phosphate in the cytosol. Glycerol-2-phosphate phosphatase (EC 3.1.3.19), encoded by WP_078525235.1 or WP_078573396.1.
- Beta D-Galactose -> D-Galactose in the periplasm. Aldose-1-epimerase (EC 5.1.3.3), encoded by WP_078574771.1.
- Galactitol 1-phosphate + NAD+ <-> H+ + NADH + D-Tagatose 6-phosphate in the cytosol. Galactitol-1-phosphate dehydrogenase (EC 1.1.1.251, 1.1.1.), encoded by WP_078573432.1.
- ATP + D-Tagatose 6-phosphate -> ADP + H+ + D-Tagatose 1,6-biphosphate in the cytosol. Phosphofructokinase (EC 2.7.1.56), encoded by WP_078574582.1.
- D-Glucuronate <-> D-Fructuronate in the cytosol. Glucuronate isomerase (D-glucuronate) (EC 5.3.1.12), no gene assigned.
- D-Mannonate + NAD+ <-> D-Fructuronate + H+ + NADH in the cytosol. Mannonate oxidoreductase (EC 1.1.1.57), encoded by WP_078574850.1.
- Hydroxypyruvate <-> 2-Hydroxy-3-oxopropanoate in the cytosol. Hydroxypyruvate isomerase (EC 5.3.1.22), encoded by WP_078573092.1 or WP_078574446.1.
- 2-Hydroxy-3-oxopropanoate + H+ + NADH <-> (R)-Glycerate + NAD+ in the cytosol. Tartronate semialdehyde reductase (EC 1.1.1.60), encoded by WP_078573095.1 or WP_078574215.1 or WP_078575200.1.
- H+ + Hydroxypyruvate + NADH -> (R)-Glycerate + NAD+ in the cytosol. Hydroxypyruvate reductase (NADH) (EC 1.1.1.81), encoded by WP_078525327.1 or WP_078526678.1 or WP_078574339.1 or WP_078574438.1.
- H+ + Hydroxypyruvate + NADPH -> (R)-Glycerate + NADP+ in the cytosol. Hydroxypyruvate reductase (NADPH) (EC 1.1.1.81), encoded by WP_078574339.1 or WP_078574438.1.
- H2O + L-Lactaldehyde + NAD+ -> 2 H+ + L-Lactate + NADH in the cytosol. Lactaldehyde dehydrogenase (EC 1.2.1.22), encoded by WP_078529870.1 or WP_078573374.1 or WP_078573746.1 or WP_093469991.1.
- H+ + L-Lactaldehyde + NADH <-> (S)-Propane-1,2-diol + NAD+ in the cytosol. Lacaldehyde reductase (S-propane-1,2-diol forming) (EC 1.1.1.77), encoded by WP_078573374.1 or WP_078574616.1.
- D-Malate + NAD+ -> CO2 + NADH + Pyruvate in the cytosol. Malate decarboxylating oxidoreductase (decarboxylating) (EC 1.1.1.83), encoded by WP_078574213.1.
- H2O + Maltoheptaose -> D-Glucose + Maltohexaose in the cytosol. Maltodextrin glucosidase (maltoheptaose) (EC 3.2.1.20), encoded by WP_078527753.1.
- H2O + Maltohexaose -> D-Glucose + Maltopentaose in the cytosol. Maltodextrin glucosidase (maltohexaose) (EC 3.2.1.20), encoded by WP_078527753.1.
- H2O + Maltopentaose -> D-Glucose + Maltotetraose in the cytosol. Maltodextrin glucosidase (maltopentaose) (EC 3.2.1.74), encoded by WP_078527753.1.
- H2O + Maltotetraose -> D-Glucose + Maltotriose in the cytosol. Maltodextrin glucosidase (maltotetraose), encoded by WP_078527753.1.
- H2O + Maltotriose -> D-Glucose + Maltose in the cytosol. Maltodextrin glucosidase (maltotriose) (EC 3.2.1.20), encoded by WP_078527753.1.
- Trehalose <-> Maltose in the cytosol. Maltose trehalose isomerase (EC 5.4.99.16), no gene assigned.
- Maltopentaose + Phosphate <-> D-Glucose 1-phosphate + Maltotetraose in the cytosol. Maltodextrin phosphorylase (maltopentaose) (EC 2.4.1.1), encoded by WP_093469847.1.
- Maltohexaose + Phosphate <-> D-Glucose 1-phosphate + Maltopentaose in the cytosol. Maltodextrin phosphorylase (maltohexaose) (EC 2.4.1.1), encoded by WP_093469847.1.
- Maltoheptaose + Phosphate <-> D-Glucose 1-phosphate + Maltohexaose in the cytosol. Maltodextrin phosphorylase (maltoheptaose) (EC 2.4.1.1), encoded by WP_093469847.1.
- D-Glucose 1-phosphate <-> D-Glucose 6-phosphate in the cytosol. Phosphoglucomutase (EC 5.4.2.5), encoded by WP_093469980.1.
- D-Glucose 6-phosphate + UDPglucose -> H+ + Alpha,alpha'-Trehalose 6-phosphate + UDP in the cytosol. Alpha,alpha-trehalose-phosphate synthase (UDP-forming) (EC 2.4.1.15), encoded by WP_078526821.1.
- H2O + Alpha,alpha'-Trehalose 6-phosphate -> D-Glucose 6-phosphate + D-Glucose in the cytosol. Trehalose-6-phosphate hydrolase (EC 3.2.1.93), encoded by WP_078527753.1 or WP_078573052.1.
- H2O + Alpha,alpha'-Trehalose 6-phosphate -> Phosphate + Trehalose in the cytosol. Trehalose-phosphatase (EC 3.1.3.12), encoded by WP_078526821.1 or WP_078574149.1.
- D-Mannonate -> 2-Dehydro-3-deoxy-D-gluconate + H2O in the cytosol. D-mannonate hydrolyase (EC 4.2.1.8), no gene assigned.
- H2O + 2-Oxopent-4-enoate -> 4-Hydroxy-2-oxopentanoate in the cytosol. 2-oxopent-4-enoate hydratase (EC 4.2.1.80), encoded by WP_078573408.1 or WP_078574240.1.
- 4-Hydroxy-2-oxopentanoate -> Acetaldehyde + Pyruvate in the cytosol. 4-hydroxy-2-oxopentanoate aldolase (EC 4.1.3.39), encoded by WP_078573407.1.
- Acetaldehyde + H2O + NAD+ -> Acetate + 2 H+ + NADH in the cytosol. Aldehyde dehydrogenase (acetaldehyde, NAD) (EC 1.2.1.5), encoded by WP_078573374.1 or WP_078573746.1 or WP_078573799.1 or WP_093469991.1 or (WP_078573374.1 and WP_078573746.1).
- Acetaldehyde + H2O + NADP+ -> Acetate + 2 H+ + NADPH in the cytosol. Aldehyde dehydrogenase (acetaldehyde, NADP) (EC 1.2.1.5), encoded by WP_078573799.1 or WP_093469991.1.
- 2-Phosphoglycolate + H2O -> Glycolate + Phosphate in the cytosol. Phosphoglycolate phosphatase (EC 3.1.3.18), encoded by WP_078525449.1 or WP_078573724.1 or WP_078574895.1 or WP_093469980.1.
- Glycolate + Ubiquinone-8 -> Glyoxylate + Ubiquinol-8 in the cytosol. Glycolate oxidase, encoded by (WP_078574424.1 and WP_078574425.1) or (WP_078574423.1 and WP_078574424.1 and WP_078574425.1).
- Glycolate + Menaquinone 8 -> Glyoxylate + Menaquinol 8 in the cytosol. Glycolate oxidase, encoded by (WP_078574424.1 and WP_078574425.1) or (WP_078574423.1 and WP_078574424.1 and WP_078574425.1).
- 2-Demethylmenaquinone 8 + Glycolate -> 2-Demethylmenaquinol 8 + Glyoxylate in the cytosol. Glycolate oxidase, encoded by (WP_078574424.1 and WP_078574425.1) or (WP_078574423.1 and WP_078574424.1 and WP_078574425.1).
- D-Mannose 1-phosphate <-> D-Mannose 6-phosphate in the cytosol. Phosphomannomutase (EC 5.4.2.8), encoded by WP_078529304.1 or WP_078574646.1.
- D-Mannose 6-phosphate <-> D-Fructose 6-phosphate in the cytosol. Mannose-6-phosphate isomerase (EC 5.3.1.8), encoded by WP_078574646.1.
- H2O + D-Mannose 6-phosphate -> D-Mannose + Phosphate in the cytosol. Mannose 6-phosphate phosphatase, encoded by WP_078574580.1.
- ATP + D-Mannose -> ADP + H+ + D-Mannose 6-phosphate in the cytosol. Hexokinase (D-mannose:ATP) (EC 2.7.1.7), no gene assigned.
- 2-Deoxy-D-ribose 1-phosphate <-> 2-Deoxy-D-ribose 5-phosphate in the cytosol. Phosphopentomutase 2 (deoxyribose) (EC 5.4.2.7), encoded by WP_078525074.1.
- 2-Deoxy-D-ribose 5-phosphate -> Acetaldehyde + Glyceraldehyde 3-phosphate in the cytosol. Deoxyribose-phosphate aldolase (EC 4.1.2.4), encoded by WP_078574267.1.
- H2O + Sucrose -> D-Fructose + D-Glucose in the cytosol. Sucrose hydrolyzing enzyme (EC 3.2.1.48), encoded by WP_078527753.1.
- ATP + D-Fructose -> ADP + D-Fructose 6-phosphate + H+ in the cytosol. Hexokinase (D-fructose:ATP) (EC 2.7.1.4), encoded by WP_078573051.1 or WP_078574442.1.
- UDPglucose <-> UDPgalactose in the cytosol. UDPglucose 4-epimerase (EC 5.1.3.2), encoded by WP_078573083.1 or WP_078573763.1 or WP_078574125.1 or WP_078574214.1 or WP_078574641.1 or WP_078574885.1.
- H2O + Uridine -> D-Ribose + Uracil in the cytosol. Uridine hydrolase (EC 3.2.2.3), encoded by WP_078573308.1.
- D-Xylose <-> D-Xylulose in the cytosol. Xylose isomerase (EC 5.3.1.5), no gene assigned.
- ATP + D-Xylulose -> ADP + H+ + D-Xylulose 5-phosphate in the cytosol. Xylulokinase (EC 2.7.1.17), encoded by WP_078574849.1.
- Gamma-glutamyl-gamma-butyraldehyde + H2O + NADP+ <-> Gamma-glutamyl-gamma aminobutyric acid + 2 H+ + NADPH in the cytosol. Gamma-glutamyl-gamma aminobutyric acid dehydrogenase (EC 1.2.1.-), encoded by WP_078573799.1.
- Gamma-glutamyl-gamma aminobutyric acid + H2O -> 4-Aminobutanoate + L-Glutamate in the cytosol. Gamma-glutamyl-gamma-aminobutyric acid hydrolase (EC 3.5.1.94), encoded by WP_078574892.1.
- ATP + L-Glutamate + Putrescine -> ADP + Gamma-glutamyl-putrescine + H+ + Phosphate in the cytosol. Gamma glutamyl putrescine synthase (EC 6.3.1.11), encoded by WP_078527138.1 or WP_078573564.1.
- Gamma-glutamyl-putrescine + H2O + O2 -> Gamma-glutamyl-gamma-butyraldehyde + Hydrogen peroxide + Ammonium in the cytosol. Gamma glutamyl putrescine oxidase, encoded by WP_078573343.1.